AMP biosynthesis via salvage pathway in Melanocharis versteri

Class: Purine metabolism. Proteins placed by automatic annotation (unreviewed entries).

Sub-pathway: AMP from adenine
Step 1 of 1: adenine phosphoribosyltransferase (EC 2.4.2.7). Genes: Aprt (MELVER_R03951, A0A7K7ZU77)
  AMP + diphosphate = 5-phospho-alpha-D-ribose 1-diphosphate + adenine [RHEA:16609]

Sub-pathway: AMP from adenosine
Step 1 of 1: adenosine kinase (EC 2.7.1.20). Genes: Adk (MELVER_R12179, A0A7K7ZVT7)
  adenosine + ATP = AMP + ADP + H(+) [RHEA:20824]
